# External stimuli response > pathogen > effector-triggered immunity (ETI) network > co-regulatory protein (RAR1)

Organism: Elaeis guineensis
Source: MapMan bin assignment (PLAZA 5.0)

Genes assigned to this bin (2):
- p5.00_sc00012_p0079
- p5.00_sc00182_p0059

Identifier: 26.9.2.5
Parent bin: External stimuli response > pathogen > effector-triggered immunity (ETI) network
